Tetrahydrofolate interconversion in Klebsiella pneumoniae subsp. pneumoniae HS11286

Class: One-carbon metabolism. Proteins placed by automatic annotation (unreviewed entries).

Member: glycine hydroxymethyltransferase (EC 2.1.2.1). Genes: glyA (KPHS_39470, A0A0H3GRS5)
  (6R)-5,10-methylene-5,6,7,8-tetrahydrofolate + glycine + H2O = (6S)-5,6,7,8-tetrahydrofolate + L-serine [RHEA:15481]
Member: methylenetetrahydrofolate reductase (NADH) (EC 1.5.1.54); methylenetetrahydrofolate reductase [NAD(P)H] (EC 1.5.1.20). Genes: KPHS_00920 (A0A0H3GGD2)
  (6S)-5-methyl-5,6,7,8-tetrahydrofolate + NAD(+) = (6R)-5,10-methylene-5,6,7,8-tetrahydrofolate + NADH + H(+) [RHEA:19821]
Member: methylenetetrahydrofolate dehydrogenase (NADP(+)) (EC 1.5.1.5); methenyltetrahydrofolate cyclohydrolase (EC 3.5.4.9). Genes: folD (KPHS_12330, A0A0H3GNU6)
  (6R)-5,10-methylene-5,6,7,8-tetrahydrofolate + NADP(+) = (6R)-5,10-methenyltetrahydrofolate + NADPH [RHEA:22812]
  (6R)-5,10-methenyltetrahydrofolate + H2O = (6R)-10-formyltetrahydrofolate + H(+) [RHEA:23700]
